RNA polymerase in Borreliella burgdorferi B31

Genome GCF_000008685.2 (Spirochaetota); 6 of 16 orthologous groups present.

- RpoA, DNA-directed RNA polymerase, alpha subunit/40 kD subunit (COG0202): BB_RS02535 (WP_002659006.1, 344 aa)
- RpoB, DNA-directed RNA polymerase, beta subunit/140 kD subunit (COG0085): BB_RS01915 (WP_002660664.1, 1155 aa)
- RpoC, DNA-directed RNA polymerase, beta' subunit/160 kD subunit (COG0086): BB_RS01910 (WP_010889741.1, 1377 aa)
- RpoD, DNA-directed RNA polymerase, sigma subunit (sigma70/sigma32) (COG0568): BB_RS03605 (WP_002656292.1, 631 aa), BB_RS03905 (WP_002557358.1, 266 aa)
- RpoN, DNA-directed RNA polymerase specialized sigma subunit, sigma54 homolog (COG1508): BB_RS02255 (WP_002662392.1, 419 aa)
- RpoZ, DNA-directed RNA polymerase, subunit K/omega (COG1758): BB_RS04160 (WP_002557409.1, 66 aa)
Not found in this genome: RpoE (COG1595), RpoE (COG3343), RpoEps (COG5503), RpoF (COG1460), FliA (COG1191), RPB5 (COG2012), RPB7 (COG1095), RPB9 (COG1594), RPB11 (COG1761), RPC10 (COG1996)
